Isomerases: intramolecular transferases (EC 5.4) in the metabolic network maranas_iVS941_09292015 of Methanosarcina acetivorans (strain ATCC 35395 / DSM 2834 / JCM 12185 / C2A)

- Phosphoglycerate mutase (PGM): (2R)-2-phosphoglycerate <=> (2R)-3-phosphoglycerate [cytoplasm]. Genes: MA2671 or MA3365 or MA4007. EC 5.4.2.11, 5.4.2.12
- (R07730): 3-hydroxyanthranilate + H(+) <=> 2-hydroxylaminobenzoic acid [cytoplasm]. Genes: MA1447. EC 5.4.99.-
- Diphosphoglycerate phosphatase (DPGase/R01516): (2R)-3-phosphoglycerate + phosphate <=> (2R)-2,3-bisphosphoglycerate + H2O [cytoplasm]. Genes: MA2400. EC 5.4.2.11, 5.4.2.4
- Precorrin-8X methylmutase (CPC8MM): Co-precorrin-8X <=> Cobyrinate [cytoplasm]. Genes: MA4258. EC 5.4.99.60
- Chorismate mutase (CHORM): chorismate => prephenate [cytoplasm]. Genes: MA1377 or MA3150. EC 5.4.99.5
- Phosphoglucomutase (PGMT): D-glucose 6-phosphate <=> D-glucopyranose 1-phosphate [cytoplasm]. Genes: MA0451 or MA3875. EC 5.4.2.2
- Phosphomannomutase (PMANM): alpha-D-mannose 1-phosphate <=> alpha-D-mannose 6-phosphate [cytoplasm]. Genes: MA0241 or MA2665 or MA3024. EC 5.4.2.8, 5.4.2.2
- Phosphoglucosamine mutase (PGAMT): alpha-D-glucosamine 6-phosphate <=> alpha-D-glucosamine 1-phosphate [cytoplasm]. Genes: MA0241 or MA2665 or MA3024. EC 5.4.2.10
- Phosphoribosylaminoimidazole carboxylase (mutase rxn) (AIRC3): H(+) + 5-carboxyamino-1-(5-phospho-D-ribosyl)imidazole <=> 5-amino-1-(5-phospho-D-ribosyl)imidazole-4-carboxylate [cytoplasm]. Genes: MA0428 or MA1376. EC 5.4.99.18
- glutamate-1-semialdehyde 2,1-aminomutase (G1SATi): (S)-4-amino-5-oxopentanoate => 5-aminolevulinate [cytoplasm]. Genes: MA0119 or MA0581. EC 5.4.3.8
